Succinyl-CoA degradation in Trichuris trichiura

Class: Ketone metabolism. Proteins placed by automatic annotation (unreviewed entries).

Sub-pathway: acetoacetyl-CoA from succinyl-CoA
Step 1 of 1: 3-oxoacid CoA-transferase (EC 2.8.3.5). Genes: TTRE_0000369001 (A0A077Z712)
  a 3-oxo acid + succinyl-CoA = a 3-oxoacyl-CoA + succinate [RHEA:24564]
